Base excision repair - Streptomyces finlayi
KEGG pathway sfiy03410
Organism: Streptomyces finlayi (Prokaryotes > Bacteria > Actinomycetota > Streptomyces)
Derived from the reference map by orthology, which does not show that the pathway is active here.
Class: Genetic Information Processing > Replication and repair

Base excision repair (BER) is the predominant DNA damage repair pathway for the processing of small base lesions, derived from oxidation and alkylation damages. BER is normally defined as DNA repair initiated by lesion-specific DNA glycosylases and completed by either of the two sub-pathways: short-patch BER where only one nucleotide is replaced and long-patch BER where 2-13 nucleotides are replaced. Each sub-pathway of BER relies on the formation of protein complexes that assemble at the site of the DNA lesion and facilitate repair in a coordinated fashion. This process of complex formation appears to provide an increase in specificity and efficiency to the BER pathway, thereby facilitating the maintenance of genome integrity by preventing the accumulation of highly toxic repair intermediates.

Genes:
  nth (F0344_19430): endonuclease III [K10773; EC 3.2.2.-, 4.2.99.18]
  F0344_31730: uracil-DNA glycosylase [K03648; EC 3.2.2.27]
  F0344_32525: uracil-DNA glycosylase [K03648; EC 3.2.2.27]
  F0344_20400: A/G-specific adenine glycosylase [K03575; EC 3.2.2.31]
  F0344_29425: DNA-3-methyladenine glycosylase [K03652; EC 3.2.2.21]
  F0344_02185: Fpg/Nei family DNA glycosylase [K10563; EC 3.2.2.23, 4.2.99.18]
  mutM (F0344_08895): bifunctional DNA-formamidopyrimidine glycosylase/DNA-(apurinic or apyrimidinic site) lyase [K10563; EC 3.2.2.23, 4.2.99.18]
  F0344_08185: DNA glycosylase [K05522; EC 3.2.2.-, 4.2.99.18]
  F0344_24830: Fpg/Nei family DNA glycosylase [K05522; EC 3.2.2.-, 4.2.99.18]
  F0344_03975: helix-turn-helix domain-containing protein [K13529; EC 3.2.2.21]
  F0344_11320: DNA-3-methyladenine glycosylase I [K01246; EC 3.2.2.20]
  xth (F0344_04195): exodeoxyribonuclease III [K01142; EC 3.1.11.2]
  xth (F0344_21495): exodeoxyribonuclease III [K01142; EC 3.1.11.2]
  F0344_27810: deoxyribonuclease IV [K01151; EC 3.1.21.2]
  polA (F0344_28465): DNA polymerase I [K02335; EC 2.7.7.7]
  ligA (F0344_09330): NAD-dependent DNA ligase LigA [K01972; EC 6.5.1.2]
